Pyruvate metabolism in Aliifodinibius roseus DSM 21986
Subsystem of EMBL GEMs Aliifodinibius roseus DSM 21986, a genome-scale metabolic model of Aliifodinibius roseus DSM 21986. It holds 5 reactions and 4 genes.
The model file names no subsystems; reactions are grouped by the subsystem or pathway that their identifiers have in BiGG, VMH, KEGG or MetaCyc, so a group may be only a fragment of its pathway.

reaction | equation | compartment | EC | gene rule | PMID
Acetyl-CoA synthetase | Acetate + ATP + CoA → Acetyl-CoA + AMP + Diphosphate | cytosol | 6.2.1.1 | WP_073059515.1 | -
Aldose reductase (acetol) | Acetol + H+ + NADPH → (S)-Propane-1,2-diol + NADP+ | cytosol | - | - | -
Oxaloacetate decarboxylase | H+ + Oxaloacetate → CO2 + Pyruvate | cytosol | 4.1.1.3 | WP_073059097.1 | -
Alcohol dehydrogenase  reverse rxn  acetaldehyde   ethanol | Acetaldehyde + H+ + NADH → Ethanol + NAD+ | cytosol | 1.1.1.71 | WP_073065842.1 | -
Alcohol dehydrogenase (ethanol) | Ethanol + NAD+ ⇌ Acetaldehyde + H+ + NADH | cytosol | 1.1.1.71 | WP_073062109.1 or WP_073065842.1 | -